Tetrahydrofolate biosynthesis in Spirosoma endbachense

Class: Cofactor biosynthesis. Proteins placed by automatic annotation (unreviewed entries).

Sub-pathway: 2-amino-4-hydroxy-6-hydroxymethyl-7,8-dihydropteridine diphosphate from 7,8-dihydroneopterin triphosphate
Step 3 of 4: dihydroneopterin aldolase (EC 4.1.2.25). Genes: folB (GJR95_04660, A0A6P1VP10)
  7,8-dihydroneopterin = 6-hydroxymethyl-7,8-dihydropterin + glycolaldehyde [RHEA:10540]

Sub-pathway: 5,6,7,8-tetrahydrofolate from 7,8-dihydrofolate
Step 1 of 1: dihydrofolate reductase (EC 1.5.1.3). Genes: GJR95_13675 (A0A6P1VTQ7)
  (6S)-5,6,7,8-tetrahydrofolate + NADP(+) = 7,8-dihydrofolate + NADPH + H(+) [RHEA:15009]

Not placed at a step:
Other members. Genes: folK (GJR95_38390, A0A6P1W697)
